One subsystem of EMBL GEMs Nitrosomonas europaea ATCC 19718, a genome-scale metabolic model of Nitrosomonas europaea ATCC 19718: 27 reactions and 17 genes.
The model file names no subsystems; reactions are grouped by the subsystem or pathway that their identifiers have in BiGG, VMH, KEGG or MetaCyc, so a group may be only a fragment of its pathway.

1. Calcium / sodium antiporter (1:1)
   Calcium [cytosol] + Sodium [periplasm] <-> Sodium [cytosol] + Calcium [periplasm]

2. Cobalt transport in via permease (no H+)
   Co2+ [periplasm] -> Co2+ [cytosol]
   Genes: ACW2AQ_RS08490

3. Cuprous Oxidase (Cu+1), EC 1.16.3
   4 Cu+ + 4 H+ + O2 -> 4 Cu2+ + 2 H2O  (periplasm)
   Genes: ACW2AQ_RS01380 or WP_011111394.1

4. Copper transport in via permease (no H+)
   Cu2+ [periplasm] -> Cu2+ [cytosol]
   Genes: ACW2AQ_RS08490

5. Iron (II) transport via ABC system (periplasm)
   ATP [cytosol] + H2O [cytosol] + Fe2+ [periplasm] -> ADP [cytosol] + Fe2+ [cytosol] + H+ [cytosol] + Phosphate [cytosol]
   Genes: cgtA or era

6. Iron (+2) transport in via permease (no H+)
   Fe2+ [periplasm] -> Fe2+ [cytosol]
   Genes: ACW2AQ_RS08490

7. Fe-enterobactin transport via ABC system (periplasm), EC 3.6.3.34
   ATP [cytosol] + H2O [cytosol] + Fe-enterobactin [periplasm] -> ADP [cytosol] + Fe-enterobactin [cytosol] + H+ [cytosol] + Phosphate [cytosol]

8. Fe-enterobactin reduction (Fe(III)-unloading)
   2 Fe-enterobactin + Reduced FMN -> 2 Enterochelin + 2 Fe2+ + FMN + 2 H+  (cytosol)

9. Enterochelin transport (secretion periplasm)
   Enterochelin [periplasm] + H+ [periplasm] -> H+ [cytosol] + Enterochelin [extracellular space]
   Genes: ACW2AQ_RS00095

10. Ferroxidase, EC 1.16.3.1
   4 Fe2+ + 4 H+ + O2 -> 4 Fe3+ + 2 H2O  (periplasm)
   Genes: ACW2AQ_RS01380 or WP_011111394.1

11. Iron (III) transport via ABC system (periplasm to cytoplasm), EC 3.6.3.30
   ATP [cytosol] + H2O [cytosol] + Fe3+ [periplasm] -> ADP [cytosol] + Fe3+ [cytosol] + H+ [cytosol] + Phosphate [cytosol]
   Genes: ACW2AQ_RS05265 and ACW2AQ_RS05270 and ACW2AQ_RS12245

12. Potassium transport in via proton symport (periplasm)
   H+ [periplasm] + Potassium [periplasm] -> H+ [cytosol] + Potassium [cytosol]
   Genes: trkA or (trkA and ACW2AQ_RS09410)

13. Magnesium (Mg+2) transport in/out via proton antiport (periplasm)
   2 H+ [cytosol] + Magnesium [periplasm] <-> Magnesium [cytosol] + 2 H+ [periplasm]

14. Magnesium (Mg+2) ABC transporter (ubtake, periplasm), EC 3.6.3.2
   ATP [cytosol] + H2O [cytosol] + Magnesium [periplasm] -> ADP [cytosol] + H+ [cytosol] + Magnesium [cytosol] + Phosphate [cytosol]
   Genes: mgtE

15. Manganese transport in via permease (no H+)
   Mn2+ [periplasm] -> Mn2+ [cytosol]
   Genes: ACW2AQ_RS08490

16. Molybdate transport via ABC system (periplasm), EC 3.6.3.29
   ATP [cytosol] + H2O [cytosol] + Molybdate [periplasm] -> ADP [cytosol] + H+ [cytosol] + Molybdate [cytosol] + Phosphate [cytosol]
   Genes: ACW2AQ_RS02950 and cysW and cysT and ACW2AQ_RS02980

17. Ammonia reversible transport (periplasm)
   Ammonium [periplasm] <-> Ammonium [cytosol]
   Genes: ACW2AQ_RS02295 (can also be spontaneous)

18. O2 transport via diffusion (periplasm)
   O2 [periplasm] <-> O2 [cytosol]
   Genes: none (spontaneous)

19. Phosphate reversible transport via symport (periplasm)
   H+ [periplasm] + Phosphate [periplasm] <-> H+ [cytosol] + Phosphate [cytosol]

20. Salmochelin S4 Fe III transport via ABC system periplasm
   ATP [cytosol] + H2O [cytosol] + Salmochelin-S4-Fe-III [periplasm] -> ADP [cytosol] + H+ [cytosol] + Phosphate [cytosol] + Salmochelin-S4-Fe-III [cytosol]

21. Salmochelin S4 Fe III reduction Fe III unloading
   Reduced FMN + 2 Salmochelin-S4-Fe-III -> 2 Fe2+ + FMN + 2 H+ + 2 Salmochelin-S4  (cytosol)

22. Salmochelin S4 transport secretion periplasm
   H+ [periplasm] + Salmochelin-S4 [periplasm] -> H+ [cytosol] + Salmochelin-S4 [extracellular space]

23. Sulfate transport via ABC system (periplasm), EC 3.6.3.25
   ATP [cytosol] + H2O [cytosol] + Sulfate [periplasm] -> ADP [cytosol] + H+ [cytosol] + Phosphate [cytosol] + Sulfate [cytosol]
   Genes: ACW2AQ_RS02950 and cysW and cysT and ACW2AQ_RS02980

24. Thiosulfate transport via ABC system (periplasm), EC 3.6.3.25
   ATP [cytosol] + H2O [cytosol] + Thiosulfate [periplasm] -> ADP [cytosol] + H+ [cytosol] + Phosphate [cytosol] + Thiosulfate [cytosol]
   Genes: ACW2AQ_RS02950 and cysW and cysT and ACW2AQ_RS02980

25. Zinc transport in via permease (no H+)
   Zinc [periplasm] -> Zinc [cytosol]
   Genes: ACW2AQ_RS08490

26. Cadmium (Cd+2) transport out via proton antiport (periplasm)
   Cadmium [cytosol] + H+ [periplasm] -> H+ [cytosol] + Cadmium [periplasm]

27. Cadmium (+2) transport in via permease (no H+)
   Cadmium [periplasm] -> Cadmium [cytosol]
   Genes: ACW2AQ_RS08490

Genes: ACW2AQ_RS08490, ACW2AQ_RS01380, WP_011111394.1, cgtA, era, ACW2AQ_RS05265, ACW2AQ_RS05270, ACW2AQ_RS12245, ACW2AQ_RS00095, trkA, ACW2AQ_RS09410, mgtE, ACW2AQ_RS02950, cysW, cysT, ACW2AQ_RS02980, ACW2AQ_RS02295

Subsystem: Inorganic Ion Transport and Metabolism